MapMan bin: RNA processing > ribonuclease activities > RNA-dependent RNase P complex > component RPP21
Species: Asparagus officinalis
Database: MapMan bin assignment (PLAZA 5.0)
Identifier: 16.6.3.7
Parent bin: RNA processing > ribonuclease activities > RNA-dependent RNase P complex

Genes assigned to this bin (1):
- evm.TU.AsparagusV1_07.2118.V1.1
